Organism: Camponotus floridanus. Proteins placed by automatic annotation (unreviewed entries).

Sub-pathway: UMP from uridine
Step 1 of 1: uridine/cytidine kinase (EC 2.7.1.48). Genes: EAG_05915 (E2AY76)
  uridine + ATP = UMP + ADP + H(+) [RHEA:16825]
  cytidine + ATP = CMP + ADP + H(+) [RHEA:24674]
Step 1 of 1: uridine/cytidine kinase (EC 2.7.1.48). Genes: EAG_04897 (E2AT07)
  cytidine + ATP = CMP + ADP + H(+) [RHEA:24674]
  uridine + ATP = UMP + ADP + H(+) [RHEA:16825]

Pathway: UMP biosynthesis via salvage pathway (pyrimidine metabolism) in Camponotus floridanus.
